MapMan bin: Protein homeostasis > ubiquitin-proteasome system > ubiquitin-fold protein conjugation > ubiquitin conjugation (ubiquitylation) > ubiquitin-ligase E3 activities > RBR-type E3 ligase activities > E3 ubiquitin ligase (RBR-Ariadne)
Species: Setaria viridis
Database: MapMan bin assignment (PLAZA 5.0)
Identifier: 19.2.2.1.4.4.1
Parent bin: Protein homeostasis > ubiquitin-proteasome system > ubiquitin-fold protein conjugation > ubiquitin conjugation (ubiquitylation) > ubiquitin-ligase E3 activities > RBR-type E3 ligase activities

Genes assigned to this bin (10):
LOC117834635, LOC117836057, LOC117834636, LOC117840374, LOC117860599, LOC117834638, LOC117838572, LOC117844374, LOC117864053, LOC117844376
